L-tryptophan biosynthesis in Halarcobacter mediterraneus

Class: Amino-acid biosynthesis. Proteins placed by automatic annotation (unreviewed entries).

Sub-pathway: L-tryptophan from chorismate
Step 2 of 5: anthranilate phosphoribosyltransferase (EC 2.4.2.18). Genes: trpD (CP965_02570, A0A4Q1B6V7)
  N-(5-phospho-beta-D-ribosyl)anthranilate + diphosphate = 5-phospho-alpha-D-ribose 1-diphosphate + anthranilate [RHEA:11768]
Step 3 of 5: phosphoribosylanthranilate isomerase (EC 5.3.1.24). Genes: trpF (CP965_00505, A0A4Q1AXB7)
  N-(5-phospho-beta-D-ribosyl)anthranilate = 1-(2-carboxyphenylamino)-1-deoxy-D-ribulose 5-phosphate [RHEA:21540]
Step 4 of 5: indole-3-glycerol-phosphate synthase (EC 4.1.1.48). Genes: trpC (CP965_00600, A0A4Q1B0Z1)
  1-(2-carboxyphenylamino)-1-deoxy-D-ribulose 5-phosphate + H(+) = (1S,2R)-1-C-(indol-3-yl)glycerol 3-phosphate + CO2 + H2O [RHEA:23476]
Step 5 of 5: tryptophan synthase (EC 4.2.1.20). Genes: trpA (CP965_12080, A0A4Q1AR37), trpB (CP965_02635, A0A4Q1B051), trpB (CP965_00045, A0A4Q1B7S1)
  (1S,2R)-1-C-(indol-3-yl)glycerol 3-phosphate + L-serine = D-glyceraldehyde 3-phosphate + L-tryptophan + H2O [RHEA:10532]
